NAD(+) biosynthesis in Veillonella dispar ATCC 17748

Class: Cofactor biosynthesis. Proteins placed by automatic annotation (unreviewed entries).

Sub-pathway: nicotinate D-ribonucleotide from nicotinate
Step 1 of 1: nicotinate phosphoribosyltransferase (EC 6.3.4.21). Genes: pncB (VEIDISOL_01829, C4FSD9)
  5-phospho-alpha-D-ribose 1-diphosphate + nicotinate + ATP + H2O = nicotinate beta-D-ribonucleotide + ADP + phosphate + diphosphate [RHEA:36163]

Sub-pathway: deamido-NAD(+) from nicotinate D-ribonucleotide
Step 1 of 1: nicotinate-nucleotide adenylyltransferase (EC 2.7.7.18). Genes: nadD (VEIDISOL_01279, C4FR56)
  nicotinate beta-D-ribonucleotide + ATP + H(+) = deamido-NAD(+) + diphosphate [RHEA:22860]

Sub-pathway: NAD(+) from deamido-NAD(+) (ammonia route)
Step 1 of 1: NAD(+) synthase (EC 6.3.1.5). Genes: nadE (VEIDISOL_01830, C4FSE0)
  deamido-NAD(+) + NH4(+) + ATP = AMP + diphosphate + NAD(+) + H(+) [RHEA:21188]
